Glycolysis / Gluconeogenesis - Bombilactobacillus bombi
KEGG pathway lbm00010
Organism: Bombilactobacillus bombi (Prokaryotes > Bacteria > Bacilli > Bombilactobacillus)
The steps and any description are KEGG's general ones. This genome's genes are matched to them by orthology.
Class: Metabolism > Carbohydrate metabolism

Glycolysis is the process of converting glucose into pyruvate and generating small amounts of ATP (energy) and NADH (reducing power). It is a central pathway that produces important precursor metabolites: six-carbon compounds of glucose-6P and fructose-6P and three-carbon compounds of glycerone-P, glyceraldehyde-3P, glycerate-3P, phosphoenolpyruvate, and pyruvate. Acetyl-CoA, another important precursor metabolite, is produced by oxidative decarboxylation of pyruvate. When the enzyme genes of this pathway are examined in completely sequenced genomes, the reaction steps of three-carbon compounds from glycerone-P to pyruvate form a conserved core module, which is found in almost all organisms and which sometimes contains operon structures in bacterial genomes. Gluconeogenesis is a synthesis pathway of glucose from noncarbohydrate precursors. It is essentially a reversal of glycolysis with minor variations of alternative paths.

[Glycolysis (Embden-Meyerhof pathway), glucose => pyruvate (module M00001, complete in this genome)]
(1) alpha-D-Glucose => alpha-D-Glucose 6-phosphate. ATP + alpha-D-Glucose <=> ADP + alpha-D-Glucose 6-phosphate (R01786, EC 2.7.1.2). Catalysed by glucokinase: DS830_02030.
(2) alpha-D-Glucose 6-phosphate <=> D-Fructose 6-phosphate (R13199, EC 5.3.1.9). Catalysed by glucose-6-phosphate isomerase: DS830_04240.
(3) D-Fructose 6-phosphate => D-Fructose 1,6-bisphosphate. ATP + D-Fructose 6-phosphate <=> ADP + D-Fructose 1,6-bisphosphate (R00756, EC 2.7.1.11). Catalysed by 6-phosphofructokinase 1: pfkA (DS830_03525).
(4) D-Fructose 1,6-bisphosphate <=> Glycerone phosphate + D-Glyceraldehyde 3-phosphate (R01068, EC 4.1.2.13). Catalysed by fructose-bisphosphate aldolase, class II: fba (DS830_08220).
(5) Glycerone phosphate <=> D-Glyceraldehyde 3-phosphate. D-Glyceraldehyde 3-phosphate <=> Glycerone phosphate (R01015, EC 5.3.1.1). Catalysed by triosephosphate isomerase (TIM): DS830_04460.
(6) D-Glyceraldehyde 3-phosphate <=> 3-Phospho-D-glyceroyl phosphate. D-Glyceraldehyde 3-phosphate + Orthophosphate + NAD+ <=> 3-Phospho-D-glyceroyl phosphate + NADH + H+ (R01061, EC 1.2.1.12). Catalysed by glyceraldehyde 3-phosphate dehydrogenase (phosphorylating): gap (DS830_04470).
(7) 3-Phospho-D-glyceroyl phosphate <=> 3-Phospho-D-glycerate. ATP + 3-Phospho-D-glycerate <=> ADP + 3-Phospho-D-glyceroyl phosphate (R01512, EC 2.7.2.3). Catalysed by phosphoglycerate kinase: DS830_04465.
(8) 3-Phospho-D-glycerate <=> 2-Phospho-D-glycerate. 2-Phospho-D-glycerate <=> 3-Phospho-D-glycerate (R01518, EC 5.4.2.11). Catalysed by 2,3-bisphosphoglycerate-dependent phosphoglycerate mutase: DS830_00075, DS830_00775.
(9) 2-Phospho-D-glycerate <=> Phosphoenolpyruvate. 2-Phospho-D-glycerate <=> Phosphoenolpyruvate + H2O (R00658, EC 4.2.1.11). Catalysed by enolase 1/2/3: DS830_04455.
(10) Phosphoenolpyruvate => Pyruvate. ATP + Pyruvate <=> ADP + Phosphoenolpyruvate (R00200, EC 2.7.1.40). Catalysed by pyruvate kinase: pyk (DS830_03520).

[Pyruvate oxidation, pyruvate => acetyl-CoA (module M00307, complete in this genome)]
(1) Pyruvate + Thiamin diphosphate => 2-(alpha-Hydroxyethyl)thiamine diphosphate. Pyruvate + Thiamin diphosphate <=> 2-(alpha-Hydroxyethyl)thiamine diphosphate + CO2 (R00014, EC 1.2.4.1). Catalysed by pyruvate dehydrogenase E1 component subunit alpha: DS830_03725; pyruvate dehydrogenase E1 component subunit beta: DS830_03720.
(2) 2-(alpha-Hydroxyethyl)thiamine diphosphate + Enzyme N6-(lipoyl)lysine <=> [Dihydrolipoyllysine-residue acetyltransferase] S-acetyldihydrolipoyllysine + Thiamin diphosphate (R03270, EC 1.2.4.1). Catalysed by pyruvate dehydrogenase E1 component subunit alpha: DS830_03725; pyruvate dehydrogenase E1 component subunit beta: DS830_03720.
(3) [Dihydrolipoyllysine-residue acetyltransferase] S-acetyldihydrolipoyllysine <=> Acetyl-CoA + Enzyme N6-(dihydrolipoyl)lysine. Acetyl-CoA + Enzyme N6-(dihydrolipoyl)lysine <=> CoA + [Dihydrolipoyllysine-residue acetyltransferase] S-acetyldihydrolipoyllysine (R02569, EC 2.3.1.12). Catalysed by pyruvate dehydrogenase E2 component (dihydrolipoyllysine-residue acetyltransferase): DS830_03715.
* Alternative to steps 1-3: Pyruvate => Acetyl-CoA. Pyruvate + CoA + NAD+ <=> Acetyl-CoA + CO2 + NADH + H+ (R00209, EC 1.2.1.104). Catalysed by pyruvate dehydrogenase E1 component subunit alpha: DS830_03725; pyruvate dehydrogenase E1 component subunit beta: DS830_03720; dihydrolipoyl dehydrogenase: lpdA (DS830_03710); pyruvate dehydrogenase E2 component (dihydrolipoyllysine-residue acetyltransferase): DS830_03715.
(4) Enzyme N6-(dihydrolipoyl)lysine <=> Enzyme N6-(lipoyl)lysine. Enzyme N6-(dihydrolipoyl)lysine + NAD+ <=> Enzyme N6-(lipoyl)lysine + NADH + H+ (R07618, EC 1.8.1.4). Catalysed by dihydrolipoyl dehydrogenase: lpdA.

[Further reactions]
* D-Fructose 1,6-bisphosphate => D-Fructose 6-phosphate. D-Fructose 1,6-bisphosphate + H2O <=> D-Fructose 6-phosphate + Orthophosphate (R00762, EC 3.1.3.11). Catalysed by fructose-1,6-bisphosphatase III: DS830_01865.
* alpha-D-Glucose <=> beta-D-Glucose (R01602, EC 5.1.3.3). Catalysed by aldose 1-epimerase: DS830_08515.
* beta-D-Glucose => beta-D-Glucose 6-phosphate. ATP + beta-D-Glucose <=> ADP + beta-D-Glucose 6-phosphate (R01600, EC 2.7.1.2). Catalysed by glucokinase: DS830_02030.
* alpha-D-Glucose 6-phosphate <=> beta-D-Glucose 6-phosphate (R02739, EC 5.3.1.9). Catalysed by glucose-6-phosphate isomerase: DS830_04240.
* alpha-D-Glucose 6-phosphate <=> beta-D-Fructose 6-phosphate (R02740, EC 5.3.1.9). Catalysed by glucose-6-phosphate isomerase: DS830_04240.
* (S)-Lactate <=> Pyruvate. (S)-Lactate + NAD+ <=> Pyruvate + NADH + H+ (R00703, EC 1.1.1.27). Catalysed by L-lactate dehydrogenase: DS830_06345, DS830_00385, DS830_03625.
* D-Glucose 1-phosphate <=> alpha-D-Glucose 6-phosphate (R00959, EC 5.4.2.2). Catalysed by phosphoglucomutase: DS830_04650.
* D-Glucose => alpha-D-Glucose 6-phosphate. Protein N(pi)-phospho-L-histidine + D-Glucose <=> Protein histidine + alpha-D-Glucose 6-phosphate (R02738, EC 2.7.1.199). Catalysed by sugar PTS system EIIA component: DS830_02540; maltose/glucose PTS system EIICB component: DS830_02530.
* Salicin => Salicin 6-phosphate. Protein N(pi)-phospho-L-histidine + Salicin <=> Protein histidine + Salicin 6-phosphate (R04394, EC 2.7.1.-). Catalysed by sugar PTS system EIIA component: DS830_02540.
* Salicin 6-phosphate => beta-D-Glucose 6-phosphate. Salicin 6-phosphate + H2O <=> Salicyl alcohol + beta-D-Glucose 6-phosphate (R05134, EC 3.2.1.86). Catalysed by 6-phospho-beta-glucosidase: DS830_05965, DS830_06035, DS830_06085, DS830_06815, DS830_07885, DS830_08045, DS830_08065, DS830_08355.
* Arbutin => Arbutin 6-phosphate. Protein N(pi)-phospho-L-histidine + Arbutin <=> Protein histidine + Arbutin 6-phosphate (R05132, EC 2.7.1.-). Catalysed by sugar PTS system EIIA component: DS830_02540.
* Arbutin 6-phosphate => beta-D-Glucose 6-phosphate. Arbutin 6-phosphate + H2O <=> Hydroquinone + beta-D-Glucose 6-phosphate (R05133, EC 3.2.1.86). Catalysed by 6-phospho-beta-glucosidase: DS830_05965, DS830_06035, DS830_06085, DS830_06815, DS830_07885, DS830_08045, DS830_08065, DS830_08355.

[Compounds on the reference map, across all species]
Pyruvate; Acetyl-CoA; D-Glucose; Acetate; Oxaloacetate; Thiamin diphosphate; Phosphoenolpyruvate; Acetaldehyde; D-Fructose 6-phosphate; D-Glucose 1-phosphate; Glycerone phosphate; D-Glyceraldehyde 3-phosphate; (S)-Lactate; 3-Phospho-D-glycerate; beta-D-Glucose; 3-Phospho-D-glyceroyl phosphate; alpha-D-Glucose; D-Fructose 1,6-bisphosphate; Ethanol; 2-Phospho-D-glycerate; alpha-D-Glucose 6-phosphate; 2,3-Bisphospho-D-glycerate; beta-D-Glucose 6-phosphate; Salicin; 2-(alpha-Hydroxyethyl)thiamine diphosphate; Arbutin; Arbutin 6-phosphate; Salicin 6-phosphate; Enzyme N6-(lipoyl)lysine; Enzyme N6-(dihydrolipoyl)lysine; [Dihydrolipoyllysine-residue acetyltransferase] S-acetyldihydrolipoyllysine

[Modules complete in this genome]
* Glycolysis, core module involving three-carbon compounds (M00002)
* Glycolysis (Embden-Meyerhof pathway), glucose => pyruvate (M00001)
* Pyruvate oxidation, pyruvate => acetyl-CoA (M00307)

[Related pathways]
* Citrate cycle (TCA cycle); Pentose phosphate pathway; Starch and sucrose metabolism; Pyruvate metabolism; Propanoate metabolism; Carbon fixation by Calvin cycle
